Molybdopterin biosynthesis in Thiospirochaeta perfilievii P

Genome GCF_008329945.1 (Spirochaetota); 4 of 12 orthologous groups present.

- ModA, ABC-type molybdate transport system, periplasmic component (COG0725): EW093_RS15070 (WP_149569194.1, 252 aa)
- ModB, ABC-type molybdate transport system, permease component (COG4149): EW093_RS15065 (WP_149569193.1, 227 aa)
- ModC, ABC-type molybdate transport system, ATPase component (COG4148): EW093_RS15060 (WP_149569192.1, 232 aa)
- ThiF, Molybdopterin biosynthesis adenylyltransferase (COG0476; EC 2.7.7.80): EW093_RS14530 (WP_149569099.1, 199 aa)
Not found in this genome: MoaA (COG2896), MoaC (COG0315), MoaE (COG0314), MoaD (COG1977), MobA (COG0746), MobB (COG1763), MoeA (COG0303), MoaB (COG0521)
